Organism: Thalassotalea mangrovi. Proteins placed by automatic annotation (unreviewed entries).

Sub-pathway: L-valine from pyruvate
Step 1 of 4: acetolactate synthase (EC 2.2.1.6). Genes: ilvN (E8M12_09860, A0A4U1B4C8), E8M12_09865 (A0A4U1B4G3), E8M12_09390 (A0A4U1B524)
  2 pyruvate + H(+) = (2S)-2-acetolactate + CO2 [RHEA:25249]
Step 2 of 4: ketol-acid reductoisomerase (NADP(+)) (EC 1.1.1.86); ketol-acid reductoisomerase [NAD(P)(+)] (EC 1.1.1.383). Genes: ilvC (E8M12_09375, A0A4U1B4W5)
  (2R)-2,3-dihydroxy-3-methylbutanoate + NADP(+) = (2S)-2-acetolactate + NADPH + H(+) [RHEA:22068]
  (2R,3R)-2,3-dihydroxy-3-methylpentanoate + NADP(+) = (S)-2-ethyl-2-hydroxy-3-oxobutanoate + NADPH + H(+) [RHEA:13493]
Step 3 of 4: dihydroxy-acid dehydratase (EC 4.2.1.9). Genes: ilvD (E8M12_09405, A0A4U1B4T1)
  (2R)-2,3-dihydroxy-3-methylbutanoate = 3-methyl-2-oxobutanoate + H2O [RHEA:24809]
  (2R,3R)-2,3-dihydroxy-3-methylpentanoate = (S)-3-methyl-2-oxopentanoate + H2O [RHEA:27694]
Step 4 of 4: branched-chain-amino-acid transaminase (EC 2.6.1.42). Genes: ilvE (E8M12_09400, A0A4U1B503)
  L-isoleucine + 2-oxoglutarate = (S)-3-methyl-2-oxopentanoate + L-glutamate [RHEA:24801]
  L-valine + 2-oxoglutarate = 3-methyl-2-oxobutanoate + L-glutamate [RHEA:24813]
  L-leucine + 2-oxoglutarate = 4-methyl-2-oxopentanoate + L-glutamate [RHEA:18321]

Pathway: L-valine biosynthesis (amino-acid biosynthesis) in Thalassotalea mangrovi.
